Organism: Psychrobacillus glaciei PB01, genome GCF_008973485.1 (Bacilli); 3 of 3 orthologous groups of one pathway present.

- ThrB, Homoserine kinase (COG0083; EC 2.7.1.39): PB01_RS17990 (WP_151701446.1, 306 aa)
  L-homoserine + ATP = O-phospho-L-homoserine + ADP + H(+)
- SrkA, Homoserine kinase (COG2334; EC 2.7.1.39): PB01_RS00560 (WP_151698371.1, 299 aa), PB01_RS02175 (WP_151698654.1, 326 aa), PB01_RS09095 (WP_151699918.1, 263 aa)
  L-homoserine + ATP = O-phospho-L-homoserine + ADP + H(+)
- ThrC, Threonine synthase (COG0498; EC 4.2.3.1): PB01_RS17985 (WP_151701445.1, 351 aa)
  O-phospho-L-homoserine + H2O = L-threonine + phosphate

Pathway or system: Threonine biosynthesis.
